# Ether lipid metabolism - Thiorhodovibrio frisius
KEGG pathway tfri00565
Organism: Thiorhodovibrio frisius (Prokaryotes > Bacteria > other Gammaproteobacteria > Thiorhodovibrio)
Genes are placed on KEGG's reference pathway by orthology. The organism may not use every step.
Only part of this genome's gene assignments is listed here.
Class: Metabolism > Lipid metabolism

Reactions
- O-1-Alk-1-enyl-2-acyl-sn-glycero-3-phosphoethanolamine => 2-Acyl-1-(1-alkenyl)-sn-glycero-3-phosphate. O-1-Alk-1-enyl-2-acyl-sn-glycero-3-phosphoethanolamine + H2O <=> 2-Acyl-1-(1-alkenyl)-sn-glycero-3-phosphate + Ethanolamine (R07385, EC 3.1.4.4). Catalysed by phospholipase D1/2: ydjZ (Thiofri_04908).
